A KEGG organism pathway
Organism: Odocoileus virginianus (white-tailed deer) (Eukaryotes > Animals > Mammals > Artiodactyla)
Genes are placed on KEGG's reference pathway by orthology. The organism may not use every step.

## Interactions and regulation (reference wiring, genes placed by orthology)
  Key: -> activation, -| inhibition, => induced expression, =| repressed expression, --- binding, -+- dissociation, ..> indirect effect, -/- lost interaction, ... state change.
  CRB2/CRB1 --- CRB2/CRB1
  CDH1 --- CDH1
  PARD3 --- PARD6G group (PARD6G, PARD6A, PARD6B, 110151134 [PARD6])
  PARD6G group --- PRKCZ/PRKCI
  PATJ --- PALS1/139029893 [MPP5]
  PALS1/139029893 [MPP5] --- AMOT
  AMOT --- YAP1/WWTR1
  WTIP/AJUBA/LIMD1 -| SAV1; LATS2/LATS1
  LATS2/LATS1 -| YAP1/WWTR1 (phosphorylation)
  the complex of LLGL2/LLGL1 + SCRIB + DLG1 group (DLG1, DLG3, DLG4, DLG5) -| YAP1/WWTR1 (indirect effect)
  FBXW11/BTRC -| YAP1/WWTR1
  CSNK1D/CSNK1E -| YAP1/WWTR1
  the complex of YAP1/WWTR1 + TP73 => BBC3
  the complex of YAP1/WWTR1 + TEAD2 group (TEAD2, TEAD3, TEAD1, TEAD4) => CCN2; GLI2
  TGFB1/TGFB2/TGFB3 -> TGFBR2
  TGFBR2 -> SMAD2/SMAD3 (phosphorylation)
  SMAD2/SMAD3 -> BMPR1A/BMPR1B; SMAD1 (phosphorylation)
  SMAD2/SMAD3 --- SMAD4
  BMPR1A/BMPR1B -> SMAD1 (phosphorylation)
  SMAD1 --- SMAD4
  YAP1 -| TGFBR2; SMAD2/SMAD3
  PPP2CB group (PPP2CB, PPP2CA, PPP2R1B, PPP2R1A, PPP2R2A, PPP2R2C, PPP2R2B) -> YAP1/WWTR1 (dephosphorylation)
  the complex of PPP1CB/110145009 [PPP1C] + TP53BP2 -> YAP1/WWTR1 (dephosphorylation)
  YAP1/WWTR1 => AREG; AFP; ITGB2; FGF1
  the complex of SMAD4 + YAP1/WWTR1 + SMAD2/SMAD3 => SERPINE1; CCN2
  BMP2 group (BMP2, BMP4, BMP5, BMP6, BMP7, GDF5, GDF6, GDF7, AMH, 110139263 [BMP8]) -> BMPR1A/BMPR1B
  WNT1 group (WNT1, WNT2B, WNT2, WNT4, WNT5A, WNT5B, WNT6, WNT7A, WNT7B, WNT9B, WNT9A, WNT10B, WNT10A, WNT11, WNT16) -> FZD1 group (FZD1, FZD2, FZD3, FZD4, FZD5, FZD8, FZD6, FZD9, FZD10)
  FZD1 group -> DVL1/DVL3/DVL2
  the complex of CSNK1D/CSNK1E + DVL1/DVL3/DVL2 -| GSK3B
  GSK3B -| the complex of CTNNB1 + APC2/APC + AXIN1/AXIN2 (phosphorylation)
  the complex of WWTR1 + YWHAZ group (YWHAZ, YWHAB, YWHAQ, YWHAE, YWHAG, YWHAH) -| CSNK1D/CSNK1E
  CTNNB1 -> TCF7 group (TCF7, TCF7L1, TCF7L2, LEF1)
  the complex of SMAD1 + SMAD4 + YAP1 => ID1; ID2
  the complex of TCF7 group + TEAD2 group + YAP1 => AXIN1/AXIN2; NKD1/NKD2; MYC; CCND1/CCND2/CCND3; SOX2; SNAI2; BIRC2/BIRC3
  CTNNA3/CTNNA2/CTNNA1 -> YWHAZ group
  YWHAZ group --- YAP1/WWTR1

## Genes
  WNT2B (110123523): wingless-type MMTV integration site family, member 2 [K00182]
  WNT2 (110141042): wingless-type MMTV integration site family, member 2 [K00182]
  WNT4 (110125510): wingless-type MMTV integration site family, member 4 [K00408]
  WNT5A (110134042): wingless-type MMTV integration site family, member 5 [K00444]
  WNT5B (110142011): wingless-type MMTV integration site family, member 5 [K00444]
  WNT6 (110144717): wingless-type MMTV integration site family, member 6 [K00445]
  WNT7A (110124174): wingless-type MMTV integration site family, member 7 [K00572]
  WNT7B (110142820): wingless-type MMTV integration site family, member 7 [K00572]
  WNT9B (110124801): wingless-type MMTV integration site family, member 9 [K01064]
  WNT9A (110140801): wingless-type MMTV integration site family, member 9 [K01064]
  WNT10B (110133191): wingless-type MMTV integration site family, member 10 [K01357]
  WNT10A (110144716): wingless-type MMTV integration site family, member 10 [K01357]
  WNT11 (110136033): wingless-type MMTV integration site family, member 11 [K01384]
  WNT16 (110143160): wingless-type MMTV integration site family, member 16 [K01558]
  APC2 (110122745): adenomatosis polyposis coli protein [K02085]
  APC (110136282): adenomatosis polyposis coli protein [K02085]
  CTNNB1 (110144888): catenin beta 1 [K02105]
  AXIN1 (110141322): axin 1 [K02157]
  FZD2 (110135726): frizzled 2 [K02235]
  FZD3 (110127585): frizzled 3 [K02329]
  DVL1 (110124934): segment polarity protein dishevelled [K02353]
  DVL3 (110128895): segment polarity protein dishevelled [K02353]
  DVL2 (110150191): segment polarity protein dishevelled [K02353]
  FZD4 (110149977): (RefSeq) frizzled-4 [K02354]
  FZD5 (110137365): frizzled 5/8 [K02375]
  FZD8 (110149261): frizzled 5/8 [K02375]
  FZD6 (110125180): frizzled 6 [K02376]
  FZD1 (110151455): frizzled 1/7 [K02432]
  TCF7 (110146932): transcription factor 7 [K02620]
  FZD9 (110139185): (RefSeq) frizzled-9 [K02842]
  FZD10 (110148953): (RefSeq) frizzled-10 [K02842]
  GSK3B (110142510): glycogen synthase kinase 3 beta [K03083; EC 2.7.11.26]
  WNT1 (110133189): wingless-type MMTV integration site family, member 1 [K03209]
  NKD1 (110136084): naked cuticle [K03213]
  NKD2 (110136170): naked cuticle [K03213]
  FBXW11 (110122722): F-box and WD-40 domain protein 1/11 [K03362]
  BTRC (110139764): F-box and WD-40 domain protein 1/11 [K03362]
  PPP2R1B (110130345): serine/threonine-protein phosphatase 2A regulatory subunit A [K03456]
  PPP2R1A (110148910): serine/threonine-protein phosphatase 2A regulatory subunit A [K03456]
  SERPINE1 (110126418): plasminogen activator inhibitor 1 [K03982]
  PARD3 (110124231): partitioning defective protein 3 [K04237]
  PPP2R2A (110122190): serine/threonine-protein phosphatase 2A regulatory subunit B [K04354]
  PPP2R2C (110124267): serine/threonine-protein phosphatase 2A regulatory subunit B [K04354]
  PPP2R2B (110134216): serine/threonine-protein phosphatase 2A regulatory subunit B [K04354]
  MYC (110125902): Myc proto-oncogene protein [K04377]
  PPP2CB (110128335): serine/threonine-protein phosphatase 2A catalytic subunit [K04382; EC 3.1.3.16]
  PPP2CA (110146930): serine/threonine-protein phosphatase 2A catalytic subunit [K04382; EC 3.1.3.16]
  AXIN2 (110126169): axin 2 [K04385]
  TGFBR2 (110144552): TGF-beta receptor type-2 [K04388; EC 2.7.11.30]
  TCF7L1 (110134759): transcription factor 7-like 1 [K04490]
  TCF7L2 (110128553): transcription factor 7-like 2 [K04491]
  LEF1 (110142661): lymphoid enhancer-binding factor 1 [K04492]
  SMAD2 (110140221): mothers against decapentaplegic homolog 2 [K04500]
  SMAD4 (110122209): mothers against decapentaplegic homolog 4 [K04501]
  CCND1 (110141465): G1/S-specific cyclin-D1 [K04503]
  BMP4 (110133919): bone morphogenetic protein 4 [K04662]
  BMP5 (110128771): bone morphogenetic protein 5 [K04663]
  GDF5 (110137556): growth differentiation factor 5 [K04664]
  AMH (110145568): anti-mullerian hormone [K04665]
  BMPR1A (110151640): (RefSeq) bone morphogenetic protein receptor type-1A [K04673; EC 2.7.11.30]
  SMAD1 (110148613): mothers against decapentaplegic homolog 1 [K04676]
  ID1 (110152280): DNA-binding protein inhibitor ID1 [K04680]
  CDH1 (110137150): (RefSeq) cadherin-1 [K05689]
  CTNNA3 (110142405): catenin alpha [K05691]
  CTNNA2 (110146386): catenin alpha [K05691]
  CTNNA1 (110147110): catenin alpha [K05691]
  ACTB (110125611): actin beta/gamma 1 [K05692]
  ACTG1 (110145934): actin beta/gamma 1 [K05692]
  SNAI2 (110126470): snail 2 [K05706]
  PRKCI (110145804): atypical protein kinase C iota type [K06069; EC 2.7.11.13]
  PALS1 (110144978): MAGUK p55 subfamily member 5 [K06091]
  139029893: MAGUK p55 subfamily member 5 [K06091]
  PATJ (110136075): InaD-like protein [K06092]
  PARD6G (110126135): partitioning defective protein 6 [K06093]
  PARD6A (110131946): partitioning defective protein 6 [K06093]
  PARD6B (110134285): partitioning defective protein 6 [K06093]
  110151134: partitioning defective protein 6 [K06093]
  LLGL2 (110132425): lethal(2) giant larvae protein [K06094]
  LLGL1 (110150971): lethal(2) giant larvae protein [K06094]
  PPP1CB (110132775): serine/threonine-protein phosphatase PP1-beta catalytic subunit [K06269; EC 3.1.3.16]
  110145009: serine/threonine-protein phosphatase PP1-gamma catalytic subunit [K06269; EC 3.1.3.16]
  ITGB2 (110125845): (RefSeq) integrin beta-2 [K06464]
  YWHAE (110147988): 14-3-3 protein epsilon [K06630]
  MOB1B (110126662): MOB kinase activator 1 [K06685]
  MOB1A (110138718): MOB kinase activator 1 [K06685]
  CCN2 (110130461): connective tissue growth factor (insulin-like growth factor-binding protein 8) [K06827]
  LATS2 (110135858): serine/threonine-protein kinase LATS1/2 [K08791; EC 2.7.11.1]
  LATS1 (110148329): serine/threonine-protein kinase LATS1/2 [K08791; EC 2.7.11.1]
  CSNK1D (110146441): casein kinase 1, delta [K08959; EC 2.7.11.1]
  CSNK1E (110138977): casein kinase 1, epsilon [K08960; EC 2.7.11.1]
  TEAD2 (110132301): transcriptional enhancer factor [K09448]
  TEAD3 (110133065): transcriptional enhancer factor [K09448]
  TEAD1 (110137071): transcriptional enhancer factor [K09448]
  TEAD4 (110147792): transcriptional enhancer factor [K09448]
  AREG (110131893): amphiregulin [K09782]
  RASSF1 (110152219): Ras association domain-containing protein 1 [K09850]
  RASSF6 (110132149): Ras association domain-containing protein 6 [K09854]
  BBC3 (110139895): Bcl-2-binding component 3 [K10132]
  TP73 (110125877): tumor protein p73 [K10148]
  CCND2 (110122335): G1/S-specific cyclin-D2 [K10151]
  CCND3 (110131561): G1/S-specific cyclin-D3 [K10152]
  DLG4 (110150187): discs large protein 4 [K11828]
  DLG1 (110133739): disks large protein 1 [K12076]
  TGFB1 (110141457): transforming growth factor beta-1 [K13375]
  TGFB2 (110149405): transforming growth factor beta-2 [K13376]
  TGFB3 (110126235): transforming growth factor beta-3 [K13377]
  BMPR1B (110137513): (RefSeq) bone morphogenetic protein receptor type-1B isoform X1 [K13578; EC 2.7.11.30]
  BIRC2 (110131055): baculoviral IAP repeat-containing protein 2/3 [K16060]
  BIRC3 (110131057): baculoviral IAP repeat-containing protein 2/3 [K16060]
  AFP (110132178): alpha-fetoprotein [K16144]
  SCRIB (110131903): protein scribble [K16175]
  YWHAZ (110125417): 14-3-3 protein beta/theta/zeta [K16197]
  YWHAB (110149127): 14-3-3 protein beta/theta/zeta [K16197]
  YWHAQ (110149564): 14-3-3 protein beta/theta/zeta [K16197]
  YWHAG (110121766): 14-3-3 protein gamma/eta [K16198]
  YWHAH (110123558): 14-3-3 protein gamma/eta [K16198]
  BMP6 (110122223): bone morphogenetic protein 6 [K16620]
  BMP7 (110145054): bone morphogenetic protein 7 [K16621]
  110139263: bone morphogenetic protein 8 [K16622]
  CRB2 (110123875): protein crumbs [K16681]
  CRB1 (110152498): protein crumbs [K16681]
  WTIP (110139710): LIM domain-containing protein [K16682]
  AJUBA (110147793): LIM domain-containing protein [K16682]
  LIMD1 (110152313): LIM domain-containing protein [K16682]
  NF2 (110146339): merlin [K16684]
  WWC1 (110136430): protein KIBRA [K16685]
  SAV1 (110139854): scaffold protein salvador [K16686]
  YAP1 (110128545): transcriptional coactivator YAP1 [K16687]
  SOX2 (110121526): transcription factor SOX2 (SOX group B) [K16796]
  GLI2 (110137972): zinc finger protein GLI2 [K16798]
  AMOT (110130652): angiomotin [K16819]
  WWTR1 (110149132): WW domain-containing transcription regulator protein 1 [K16820]
  FRMD1 (110148114): FERM domain-containing protein 1 [K16821]
  FRMD6 (110138552): FERM domain-containing protein 6 [K16822]
  TP53BP2 (110128638): apoptosis-stimulating of p53 protein 2 [K16823]
  ID2 (110149573): DNA-binding protein inhibitor ID2 [K17693]
  FGF1 (110143246): fibroblast growth factor 1 [K18496]
  PRKCZ (110125020): atypical protein kinase C zeta type [K18952; EC 2.7.11.13]
  GDF6 (110122191): growth differentiation factor 6 [K20012]
  GDF7 (110140028): growth differentiation factor 7 [K20013]
  DLG3 (110130763): discs large protein 3 [K21098]
  BMP2 (110152303): bone morphogenetic protein 2 [K21283]
  SMAD3 (110144661): mothers against decapentaplegic homolog 3 [K23605]
  DLG5 (110122296): discs large protein 5 [K24050]

Name of this pathway: Hippo signaling pathway - Odocoileus virginianus (white-tailed deer)
KEGG pathway ovr04390
Class: Environmental Information Processing > Signal transduction
